Organism: Daucus carota
Source: MapMan bin assignment (PLAZA 5.0)

Component Tom6 (1):
DCAR_022083

Component Tom7 (1):
DCAR_019792

Component Tom22 (1):
DCAR_000567

Component Tom20 (4):
DCAR_015101 DCAR_011318 DCAR_031201 DCAR_007006

Component Tom40 (1):
DCAR_018597

MapMan bin: Protein translocation > mitochondrion > outer mitochondrion membrane TOM translocation system
Identifier: 23.2.1
Parent bin: Protein translocation > mitochondrion
Child terms with annotated genes: Protein translocation > mitochondrion > outer mitochondrion membrane TOM translocation system > component Tom6 (1); Protein translocation > mitochondrion > outer mitochondrion membrane TOM translocation system > component Tom7 (1); Protein translocation > mitochondrion > outer mitochondrion membrane TOM translocation system > component Tom22 (1); Protein translocation > mitochondrion > outer mitochondrion membrane TOM translocation system > component Tom20 (4); Protein translocation > mitochondrion > outer mitochondrion membrane TOM translocation system > component Tom40 (1)
